Organism: Bergeriella denitrificans. Proteins placed by automatic annotation (unreviewed entries).

Member: acyl phosphate:glycerol-3-phosphate acyltransferase (EC 2.3.1.275). Genes: plsY (NCTC10295_00899, A0A378UI41)
  an acyl phosphate + sn-glycerol 3-phosphate = a 1-acyl-sn-glycero-3-phosphate + phosphate [RHEA:34075]
Member: phosphate acyltransferase (EC 2.3.1.274). Genes: plsX (NCTC10295_00039, A0A378UFP6)
  a fatty acyl-[ACP] + phosphate = an acyl phosphate + holo-[ACP] [RHEA:42292]

Pathway: phospholipid metabolism (lipid metabolism) in Bergeriella denitrificans.
